Lipid metabolism > lipid trafficking > endoplasmic reticulum-plastid lipid transfer > lipid trafficking cofactor (TGD4)
Brassica napus, MapMan bin assignment (PLAZA 5.0)

Identifier: 5.8.2.3
Parent bin: Lipid metabolism > lipid trafficking > endoplasmic reticulum-plastid lipid transfer

Genes assigned to this bin (1):
- BNapus_Darmor_BZH_scaffold_117p00170
